Benzoate degradation - Agromyces larvae
KEGG pathway alav00362
Organism: Agromyces larvae (Prokaryotes > Bacteria > Actinomycetota > Agromyces)
The steps and any description are KEGG's general ones. This genome's genes are matched to them by orthology.
Class: Metabolism > Xenobiotics biodegradation and metabolism

Reactions
- Cyclohexane-1-carboxylate => trans-4-Hydroxycyclohexanecarboxylate. Cyclohexane-1-carboxylate + 2 Reduced ferredoxin + Oxygen + 2 H+ <=> trans-4-Hydroxycyclohexanecarboxylate + 2 Oxidized ferredoxin + H2O (R13327, EC 1.14.15.40). Catalysed by 3-phenylpropionate/trans-cinnamate dioxygenase ferredoxin reductase component: MTO99_09040.
- Catechol => 2-Hydroxymuconate semialdehyde. Catechol + Oxygen <=> 2-Hydroxymuconate semialdehyde (R00816, EC 1.13.11.2). Catalysed by catechol 2,3-dioxygenase: MTO99_12555.
- 3-Oxoadipyl-CoA => Succinyl-CoA + Acetyl-CoA. Succinyl-CoA + Acetyl-CoA <=> CoA + 3-Oxoadipyl-CoA (R00829, EC 2.3.1.16). Catalysed by acetyl-CoA acyltransferase: MTO99_01060, MTO99_05695.
- 3-Hydroxypimeloyl-CoA => 3-Oxopimeloyl-CoA. 3-Hydroxypimeloyl-CoA + NAD+ <=> 3-Oxopimeloyl-CoA + NADH + H+ (R05305, EC 1.1.1.35). Catalysed by 3-hydroxyacyl-CoA dehydrogenase / enoyl-CoA hydratase / 3-hydroxybutyryl-CoA epimerase: MTO99_12790.
- 3-Oxopimeloyl-CoA => Glutaryl-CoA. 3-Oxopimeloyl-CoA + CoA <=> Glutaryl-CoA + Acetyl-CoA (R05586, EC 2.3.1.16). Catalysed by acetyl-CoA acyltransferase: MTO99_01060, MTO99_05695.
- Glutaryl-CoA => Crotonoyl-CoA. Glutaryl-CoA + Electron-transferring flavoprotein <=> Crotonoyl-CoA + Reduced electron-transferring flavoprotein + CO2 (R02488, EC 1.3.8.6). Catalysed by glutaryl-CoA dehydrogenase: MTO99_01590, MTO99_11605, MTO99_17450.
- Crotonoyl-CoA => (S)-3-Hydroxybutanoyl-CoA. (S)-3-Hydroxybutanoyl-CoA <=> Crotonoyl-CoA + H2O (R03026, EC 4.2.1.17). Catalysed by 3-hydroxyacyl-CoA dehydrogenase / enoyl-CoA hydratase / 3-hydroxybutyryl-CoA epimerase: MTO99_12790.
- (S)-3-Hydroxybutanoyl-CoA => Acetoacetyl-CoA. (S)-3-Hydroxybutanoyl-CoA + NADP+ <=> Acetoacetyl-CoA + NADPH + H+ (R01976, EC 1.1.1.157). Catalysed by 3-hydroxybutyryl-CoA dehydrogenase: MTO99_12035, MTO99_14865.
- Acetoacetyl-CoA => Acetyl-CoA. 2 Acetyl-CoA <=> CoA + Acetoacetyl-CoA (R00238, EC 2.3.1.16, 2.3.1.9). Catalysed by acetyl-CoA C-acetyltransferase: MTO99_02285, MTO99_11600, MTO99_12795; acetyl-CoA acyltransferase: MTO99_01060, MTO99_05695.
- 3-Sulfocatechol => 2-Hydroxymuconate. 3-Sulfocatechol + Oxygen + H2O <=> 2-Hydroxymuconate + Sulfite (R07795, EC 1.13.11.2). Catalysed by catechol 2,3-dioxygenase: MTO99_12555.
